Amino acid metabolism > biosynthesis > aspartate family > aspartate-derived amino acids > lysine > diaminopimelate epimerase
Schrenkiella parvula, MapMan bin assignment (PLAZA 5.0)

Identifier: 4.1.2.2.3.4
Parent bin: Amino acid metabolism > biosynthesis > aspartate family > aspartate-derived amino acids > lysine

Genes assigned to this bin (2):
- Sp5g08760
- Sp4g19750
